Organism: Solidesulfovibrio aerotolerans. Proteins placed by automatic annotation (unreviewed entries).

Sub-pathway: (S)-malate from isocitrate
Step 2 of 2: malate synthase (EC 2.3.3.9). Genes: glcB (GTA51_02815, A0A7C9MHR8)
  glyoxylate + acetyl-CoA + H2O = (S)-malate + CoA + H(+) [RHEA:18181]

Pathway: glyoxylate cycle (carbohydrate metabolism) in Solidesulfovibrio aerotolerans.
